Organism: Candidatus Nanopelagicus limnes, genome GCF_002287885.2 (Actinomycetota); 5 of 5 orthologous groups of one pathway present.

- GcvP1, Glycine cleavage system protein P (pyridoxal-binding), N-terminal domain (COG0403; EC 1.4.4.2): B1s21122_RS03100 (WP_095680686.1, 947 aa)
- GcvP2, Glycine cleavage system protein P (pyridoxal-binding), C-terminal domain (COG1003; EC 1.4.4.2): B1s21122_RS03100 (WP_095680686.1, 947 aa)
- GcvT, Glycine cleavage system protein T (aminomethyltransferase) (COG0404; EC 2.1.2.10): B1s21122_RS03745 (WP_095680567.1, 362 aa)
- GcvH, Glycine cleavage system protein H (lipoate-binding) (COG0509): B1s21122_RS03075 (WP_095680691.1, 127 aa)
- Lpd, Dihydrolipoyl dehydrogenase (COG1249; EC 1.8.1.4): B1s21122_RS03755 (WP_095680565.1, 455 aa)

Pathway or system: Glycine cleavage.
